L-proline degradation into L-glutamate in Cyprinus carpio

Class: Amino-acid degradation. Proteins placed by automatic annotation (unreviewed entries).

Sub-pathway: L-glutamate from L-proline
Step 2 of 2: L-glutamate gamma-semialdehyde dehydrogenase (EC 1.2.1.88). Genes: ENSCCRG00010011659.1 (A0A8C1J4G6), LOC109098724 (A0A8C1KFW2)
  L-glutamate 5-semialdehyde + NAD(+) + H2O = L-glutamate + NADH + 2 H(+) [RHEA:30235]
